A KEGG organism pathway
Organism: Chromobacterium sp. ATCC 53434 (Prokaryotes > Bacteria > Betaproteobacteria > Chromobacterium)
Projected from a reference pathway through KEGG orthologs, so not all of it need apply to this organism.

Reactions
- 3-Hydroxy-3-(4-methylpent-3-en-1-yl)glutaryl-CoA => 7-Methyl-3-oxo-6-octenoyl-CoA. 3-Hydroxy-3-(4-methylpent-3-en-1-yl)glutaryl-CoA <=> 7-Methyl-3-oxo-6-octenoyl-CoA + Acetate (R08090, EC 4.1.3.4). Catalysed by hydroxymethylglutaryl-CoA lyase: CXB49_13555.
- 7-Methyl-3-oxo-6-octenoyl-CoA => 5-Methylhex-4-enoyl-CoA. 7-Methyl-3-oxo-6-octenoyl-CoA + CoA <=> 5-Methylhex-4-enoyl-CoA + Acetyl-CoA (R08091, EC 2.3.1.16). Catalysed by acetyl-CoA acyltransferase: CXB49_08145.
- 5-Methyl-3-oxo-4-hexenoyl-CoA => 3-Methylcrotonyl-CoA. 5-Methyl-3-oxo-4-hexenoyl-CoA + CoA <=> 3-Methylcrotonyl-CoA + Acetyl-CoA (R08095, EC 2.3.1.16). Catalysed by acetyl-CoA acyltransferase: CXB49_08145.

Name of this pathway: Pinene, camphor and geraniol degradation - Chromobacterium sp. ATCC 53434
KEGG pathway chro00907
Class: Metabolism > Metabolism of terpenoids and polyketides
